Alanine, aspartate and glutamate metabolism in unclassified Evtepia (metagenomic species pangenome msp_1091)
Subsystem of Gut microbiome atlas model msp_1091, a genome-scale metabolic model of unclassified Evtepia (metagenomic species pangenome msp_1091). It holds 12 reactions.
The model file names no subsystems; reactions are grouped by the subsystem or pathway that their identifiers have in BiGG, VMH, KEGG or MetaCyc, so a group may be only a fragment of its pathway.

- NADPH + NH3 + 2-Oxoglutarate + H+ -> H2O + NADP + L-Glutamate in the cytosol. L-Glutamate:NADP+ oxidoreductase (deaminating) (EC 1.4.1.3, 1.4.1.4), no gene assigned.
- ATP + NH3 + L-Glutamate -> ADP + Phosphate + L-Glutamine + H+ in the cytosol. L-Glutamate:ammonia ligase (ADP-forming) (EC 6.3.1.2), no gene assigned.
- NADPH + 2-Oxoglutarate + L-Glutamine + H+ -> NADP + 2 L-Glutamate in the cytosol. L-Glutamate:NADP+ oxidoreductase (transaminating) (EC 1.4.1.13), no gene assigned.
- 2-Oxoglutarate + L-Aspartate <-> L-Glutamate + Oxaloacetate in the cytosol. L-Aspartate:2-oxoglutarate aminotransferase (EC 2.6.1.1), no gene assigned.
- 2-Oxoglutarate + GABA <-> L-Glutamate + 4-Oxobutanoate in the cytosol. 4-Aminobutanoate:2-oxoglutarate aminotransferase (EC 2.6.1.19), no gene assigned.
- H2O + NAD + 4-Oxobutanoate -> NADH + Succinate + 2 H+ in the cytosol. Succinate-semialdehyde:NAD+ oxidoreductase (EC 1.2.1.16, 1.2.1.24), no gene assigned.
- H2O + NADP + 4-Oxobutanoate -> NADPH + Succinate + 2 H+ in the cytosol. Succinate-semialdehyde:NADP+ oxidoreductase (EC 1.2.1.16), no gene assigned.
- H2O + L-Glutamine -> NH3 + L-Glutamate in the cytosol. L-Glutamine amidohydrolase (EC 3.5.1.2, 3.5.1.38, 6.3.5.5), no gene assigned.
- L-Glutamine + D-fructose-6-phosphate -> L-Glutamate + D-Glucosamine phosphate in the cytosol. L-Glutamine:D-fructose-6-phosphate aminotransferase (hexose (EC 2.6.1.16), no gene assigned.
- ATP + NH3 + L-Aspartate -> PPi + AMP + L-Asparagine in the cytosol. L-Aspartate:ammonia ligase (AMP-forming) (EC 6.3.1.1), no gene assigned.
- ATP + L-Aspartate + Citrulline <-> PPi + AMP + L-Argininosuccinate in the cytosol. L-Citrulline:L-aspartate ligase (AMP-forming) (EC 6.3.4.5), no gene assigned.
- L-Argininosuccinate -> L-Arginine + Fumarate in the cytosol. N-(L-Argininosuccinate) arginie-lyase (EC 4.3.2.1), no gene assigned.